Tetrahydrofolate biosynthesis in Rhizopus microsporus ATCC 52813

Class: Cofactor biosynthesis. Proteins placed by automatic annotation (unreviewed entries).

Sub-pathway: 4-aminobenzoate from chorismate
Step 1 of 2: aminodeoxychorismate synthase (EC 2.6.1.85). Genes: RHIMIDRAFT_247541 (A0A2G4SIL7)
  chorismate + L-glutamine = 4-amino-4-deoxychorismate + L-glutamate [RHEA:11672]

Sub-pathway: 7,8-dihydrofolate from 2-amino-4-hydroxy-6-hydroxymethyl-7,8-dihydropteridine diphosphate and 4-aminobenzoate
Step 1 of 2: dihydropteroate synthase (EC 2.5.1.15); 2-amino-4-hydroxy-6-hydroxymethyldihydropteridine diphosphokinase (EC 2.7.6.3); dihydroneopterin aldolase (EC 4.1.2.25). Genes: RHIMIDRAFT_266232 (A0A2G4T690)
  (7,8-dihydropterin-6-yl)methyl diphosphate + 4-aminobenzoate = 7,8-dihydropteroate + diphosphate [RHEA:19949]
  6-hydroxymethyl-7,8-dihydropterin + ATP = (7,8-dihydropterin-6-yl)methyl diphosphate + AMP + H(+) [RHEA:11412]
  7,8-dihydroneopterin = 6-hydroxymethyl-7,8-dihydropterin + glycolaldehyde [RHEA:10540]

Not placed at a step:
Other members. Genes: RHIMIDRAFT_200966 (A0A2G4SY91), RHIMIDRAFT_199623 (A0A2G4T1Y1)
